A KEGG organism pathway
Organism: Roseobacter litoralis (Prokaryotes > Bacteria > Alphaproteobacteria > Roseobacter)
Projected from a reference pathway through KEGG orthologs, so not all of it need apply to this organism.

Reaction sequence 1
1) 3-Phospho-D-glycerate <=> 3-Phosphonooxypyruvate. 3-Phospho-D-glycerate + NAD+ <=> 3-Phosphonooxypyruvate + NADH + H+ (R01513, EC 1.1.1.95). Catalysed by D-3-phosphoglycerate dehydrogenase / 2-oxoglutarate reductase: RLO149_c008330, serA (RLO149_c044490).
2) 3-Phosphonooxypyruvate <=> O-Phospho-L-serine. O-Phospho-L-serine + 2-Oxoglutarate <=> 3-Phosphonooxypyruvate + L-Glutamate (R04173, EC 2.6.1.52). Catalysed by phosphoserine aminotransferase: serC (RLO149_c044480).
3) O-Phospho-L-serine => L-Serine. O-Phospho-L-serine + H2O <=> L-Serine + Orthophosphate (R00582, EC 3.1.3.3). Catalysed by phosphoserine phosphatase: serB (RLO149_c043970).

Reaction sequence 2
1) Choline => Betaine aldehyde. Choline + Acceptor <=> Betaine aldehyde + Reduced acceptor (R01025, EC 1.1.99.1). Catalysed by choline dehydrogenase: betA (RLO149_c011700).
2) Betaine aldehyde => Betaine. Betaine aldehyde + NAD+ + H2O <=> Betaine + NADH + 2 H+ (R02565, EC 1.2.1.8). Catalysed by betaine-aldehyde dehydrogenase: betB (RLO149_c011680). Alternatively: Betaine aldehyde + NADP+ + H2O <=> Betaine + NADPH + 2 H+ (R02566, EC 1.2.1.8). Catalysed by betaine-aldehyde dehydrogenase: betB.

Reaction sequence 3
1) Glycine + Lipoylprotein <=> [Protein]-S8-aminomethyldihydrolipoyllysine + CO2 (R03425, EC 1.4.4.2). Catalysed by glycine cleavage system P protein (glycine dehydrogenase): gcvP (RLO149_c035570).
2) [Protein]-S8-aminomethyldihydrolipoyllysine + Tetrahydrofolate <=> Dihydrolipoylprotein + 5,10-Methylenetetrahydrofolate + Ammonia (R04125, EC 2.1.2.10). Catalysed by glycine cleavage system T protein (aminomethyltransferase): RLO149_c005880, RLO149_c005760, gcvT (RLO149_c035590).
3) Dihydrolipoylprotein => Lipoylprotein. Dihydrolipoylprotein + NAD+ <=> Lipoylprotein + NADH + H+ (R03815, EC 1.8.1.4). Catalysed by dihydrolipoyl dehydrogenase: RLO149_c007920, lpd1 (RLO149_c014350), lpd2 (RLO149_c031040).
4) From the substrate of step 2: Glycine + Tetrahydrofolate => Ammonia + 5,10-Methylenetetrahydrofolate. Glycine + Tetrahydrofolate + NAD+ <=> 5,10-Methylenetetrahydrofolate + Ammonia + CO2 + NADH + H+ (R01221, EC 1.4.1.27). Catalysed by glycine cleavage system P protein (glycine dehydrogenase): gcvP; dihydrolipoyl dehydrogenase: RLO149_c007920, lpd1, lpd2; glycine cleavage system T protein (aminomethyltransferase): RLO149_c005880, RLO149_c005760, gcvT; glycine cleavage system H protein: gcvH (RLO149_c035580).

Reaction sequence 4 (genes listed for only part of it)
1) L-Aspartate => 4-Phospho-L-aspartate. ATP + L-Aspartate <=> ADP + 4-Phospho-L-aspartate (R00480, EC 2.7.2.4). Catalysed by aspartate kinase: lysC (RLO149_c012940).
2) 4-Phospho-L-aspartate => L-Aspartate 4-semialdehyde. L-Aspartate 4-semialdehyde + Orthophosphate + NADP+ <=> 4-Phospho-L-aspartate + NADPH + H+ (R02291, EC 1.2.1.11). Catalysed by aspartate-semialdehyde dehydrogenase: asd (RLO149_c042800).
3) L-Aspartate 4-semialdehyde <=> L-Homoserine. L-Homoserine + NAD+ <=> L-Aspartate 4-semialdehyde + NADH + H+ (R01773, EC 1.1.1.3). Catalysed by homoserine dehydrogenase: hom (RLO149_c020150). Alternatively: L-Homoserine + NADP+ <=> L-Aspartate 4-semialdehyde + NADPH + H+ (R01775, EC 1.1.1.3). Catalysed by homoserine dehydrogenase: hom.
4) L-Homoserine => O-Phospho-L-homoserine. Reaction R01771. No gene is listed for this step.
5) O-Phospho-L-homoserine => L-Threonine. O-Phospho-L-homoserine + H2O <=> L-Threonine + Orthophosphate (R01466, EC 4.2.3.1). Catalysed by threonine synthase: thrC (RLO149_c012780).

Reaction sequence 5 (genes listed for only part of it)
1) Betaine => N,N-Dimethylglycine. Reaction R13016. No gene is listed for this step.
2) N,N-Dimethylglycine => Sarcosine. N,N-Dimethylglycine + Tetrahydrofolate + Electron-transferring flavoprotein <=> Sarcosine + 5,10-Methylenetetrahydrofolate + Reduced electron-transferring flavoprotein (R01565, EC 1.5.8.4). Catalysed by dimethylglycine dehydrogenase: dmgdh2 (RLO149_c027920), dmgdh1 (RLO149_c023240), dmgdh4 (RLO149_c039110), dmgdh (RLO149_p940550), dmgdh3 (RLO149_c034400).
3) Sarcosine => Glycine. Sarcosine + H2O + Oxygen <=> Glycine + Formaldehyde + Hydrogen peroxide (R00610, EC 1.5.3.1). Catalysed by sarcosine oxidase, subunit alpha: soxA3 (RLO149_c030110); sarcosine oxidase, subunit beta: soxB4 (RLO149_c030130); sarcosine oxidase, subunit delta: soxD3 (RLO149_c030120); sarcosine oxidase, subunit gamma: soxG4 (RLO149_c030100). Alternatively: Sarcosine + Tetrahydrofolate + Oxygen <=> Glycine + 5,10-Methylenetetrahydrofolate + Hydrogen peroxide (R12967, EC 1.5.3.24). Catalysed by sarcosine oxidase, subunit alpha: soxA3; sarcosine oxidase, subunit beta: soxB4; sarcosine oxidase, subunit delta: soxD3; sarcosine oxidase, subunit gamma: soxG4.
4) Glycine <=> L-Serine. 5,10-Methylenetetrahydrofolate + Glycine + H2O <=> Tetrahydrofolate + L-Serine (R00945, EC 2.1.2.1). Catalysed by glycine hydroxymethyltransferase: glyA1 (RLO149_c004470), glyA2 (RLO149_c036790).
5) L-Serine => Pyruvate. L-Serine <=> Pyruvate + Ammonia (R00220, EC 4.3.1.17, 4.3.1.19). Catalysed by L-serine dehydratase: sdaB (RLO149_c010130); threonine dehydratase: RLO149_c005020, RLO149_c032420, ilvA (RLO149_c041840).

Reaction sequence 6 (genes listed for only part of it)
1) Ectoine => N(alpha)-Acetyl-L-2,4-diaminobutyrate. Ectoine + H2O <=> N(alpha)-Acetyl-L-2,4-diaminobutyrate (R09800, EC 3.5.4.44). Catalysed by ectoine hydrolase: eutD (RLO149_c026710).
2) N(alpha)-Acetyl-L-2,4-diaminobutyrate => L-2,4-Diaminobutanoate. N(alpha)-Acetyl-L-2,4-diaminobutyrate + H2O <=> L-2,4-Diaminobutanoate + Acetate (R09801, EC 3.5.1.125). Catalysed by N2-acetyl-L-2,4-diaminobutanoate deacetylase: RLO149_c026720.
3) L-2,4-Diaminobutanoate => L-Aspartate 4-semialdehyde. Reaction R06977. No gene is listed for this step.
4) L-Aspartate 4-semialdehyde => L-Aspartate. Reaction R09805. No gene is listed for this step.

Further reactions
N(gamma)-Acetyldiaminobutyrate => Ectoine. N(gamma)-Acetyldiaminobutyrate <=> H2O + Ectoine (R06979, EC 4.2.1.108). Catalysed by L-ectoine synthase: RLO149_c027890.
5-Hydroxyectoine <=> (2S,3S)-2-Acetamido-3-hydroxy-4-aminobutyrate. 5-Hydroxyectoine + H2O <=> (2S,3S)-2-Acetamido-3-hydroxy-4-aminobutyrate (R13638, EC 3.5.4.44). Catalysed by ectoine hydrolase: eutD.
(2S,3S)-2-Acetamido-3-hydroxy-4-aminobutyrate => 4-Amino-L-allothreonine. (2S,3S)-2-Acetamido-3-hydroxy-4-aminobutyrate + H2O <=> 4-Amino-L-allothreonine + Acetate (R13639, EC 3.5.1.125). Catalysed by N2-acetyl-L-2,4-diaminobutanoate deacetylase: RLO149_c026720.
L-Threonine <=> Glycine. L-Threonine <=> Glycine + Acetaldehyde (R00751, EC 4.1.2.48). Catalysed by threonine aldolase: ltaE1 (RLO149_c028040), ltaE2 (RLO149_c027270).
Glycine <=> L-2-Amino-3-oxobutanoic acid. Acetyl-CoA + Glycine <=> CoA + L-2-Amino-3-oxobutanoic acid (R00371, EC 2.3.1.29). Catalysed by glycine C-acetyltransferase: kbl (RLO149_c044510).
Aminoacetone => Methylglyoxal. Aminoacetone + H2O + Oxygen <=> Methylglyoxal + Ammonia + Hydrogen peroxide (R02529, EC 1.4.3.4). Catalysed by monoamine oxidase: RLO149_c016630, RLO149_c040730.
Glycine <=> Glyoxylate. Glycine + 2-Oxoglutarate <=> Glyoxylate + L-Glutamate (R00372, EC 2.6.1.44). Catalysed by alanine-glyoxylate transaminase / serine-glyoxylate transaminase / serine-pyruvate transaminase: sgaA (RLO149_c015440), RLO149_c029700.
Creatine => Sarcosine. Creatine + H2O <=> Sarcosine + Urea (R01566, EC 3.5.3.3). Catalysed by creatinase: RLO149_c001400.
Glycine => 5-Aminolevulinate. Succinyl-CoA + Glycine <=> 5-Aminolevulinate + CoA + CO2 (R00830, EC 2.3.1.37). Catalysed by 5-aminolevulinate synthase: hemA3 (RLO149_c006660), hemA1 (RLO149_c016130), hemA (RLO149_p940830), hemA2 (RLO149_c031270).
Glycine <=> L-Allothreonine. L-Allothreonine <=> Glycine + Acetaldehyde (R06171, EC 4.1.2.48). Catalysed by threonine aldolase: ltaE1, ltaE2.
L-Threonine => 2-Oxobutanoate. L-Threonine <=> 2-Oxobutanoate + Ammonia (R00996, EC 4.3.1.19). Catalysed by threonine dehydratase: RLO149_c005020, RLO149_c032420, ilvA.
L-Threonine => L-2-Amino-3-oxobutanoic acid. L-Threonine + NAD+ <=> L-2-Amino-3-oxobutanoic acid + NADH + H+ (R01465, EC 1.1.1.103). Catalysed by threonine 3-dehydrogenase: tdh (RLO149_c044500).
L-Serine <=> Hydroxypyruvate. L-Serine + Pyruvate <=> Hydroxypyruvate + L-Alanine (R00585, EC 2.6.1.51). Catalysed by alanine-glyoxylate transaminase / serine-glyoxylate transaminase / serine-pyruvate transaminase: sgaA, RLO149_c029700.
L-Serine <=> Glycine. L-Serine + Glyoxylate <=> Hydroxypyruvate + Glycine (R00588, EC 2.6.1.45). Catalysed by alanine-glyoxylate transaminase / serine-glyoxylate transaminase / serine-pyruvate transaminase: sgaA, RLO149_c029700.
L-Serine => Phosphatidylserine. CDP-diacylglycerol + L-Serine <=> CMP + Phosphatidylserine (R01800, EC 2.7.8.8). Catalysed by CDP-diacylglycerol---serine O-phosphatidyltransferase: RLO149_c008650.
L-Serine => L-Tryptophan. L-Serine + Indoleglycerol phosphate <=> L-Tryptophan + D-Glyceraldehyde 3-phosphate + H2O (R02722, EC 4.2.1.20). Catalysed by tryptophan synthase alpha chain: trpA (RLO149_c005360); tryptophan synthase beta chain: trpB (RLO149_c005260).
D-Glycerate <=> Hydroxypyruvate. D-Glycerate + NAD+ <=> Hydroxypyruvate + NADH + H+ (R01388, EC 1.1.1.81). Catalysed by glyoxylate/hydroxypyruvate reductase: RLO149_c035760.
D-Glycerate <=> Hydroxypyruvate. D-Glycerate + NADP+ <=> Hydroxypyruvate + NADPH + H+ (R01392, EC 1.1.1.79, 1.1.1.81). Catalysed by glyoxylate/hydroxypyruvate reductase: RLO149_c035760.
D-Glycerate => 2-Phospho-D-glycerate. D-Glycerate + ATP <=> 2-Phospho-D-glycerate + ADP (R08572, EC 2.7.1.165). Catalysed by glycerate 2-kinase: ttuD (RLO149_c011250).
2-Phospho-D-glycerate <=> 3-Phospho-D-glycerate (R01518, EC 5.4.2.12). Catalysed by 2,3-bisphosphoglycerate-independent phosphoglycerate mutase: gpmI (RLO149_c042510).

This pathway is Glycine, serine and threonine metabolism - Roseobacter litoralis.
KEGG pathway rli00260
Class: Metabolism > Amino acid metabolism

Serine is derived from 3-phospho-D-glycerate, an intermediate of glycolysis, and glycine is derived from serine. Threonine is an essential amino acid, which animals cannot synthesize. In bacteria and plants, threonine is derived from aspartate.

Modules complete in this genome
Serine biosynthesis, glycerate-3P => serine (M00020)
Betaine biosynthesis, choline => betaine (M00555)
Glycine cleavage system (M00621)
